Thiamine diphosphate biosynthesis in Tautonia plasticadhaerens

Class: Cofactor biosynthesis. Proteins placed by automatic annotation (unreviewed entries).

Sub-pathway: thiamine phosphate from 4-amino-2-methyl-5-diphosphomethylpyrimidine and 4-methyl-5-(2-phosphoethyl)-thiazole
Step 1 of 1: thiamine phosphate synthase (EC 2.5.1.3). Genes: thiE (ElP_17960, A0A518GZ93)
  2-(2-carboxy-4-methylthiazol-5-yl)ethyl phosphate + 4-amino-2-methyl-5-(diphosphooxymethyl)pyrimidine + 2 H(+) = thiamine phosphate + CO2 + diphosphate [RHEA:47848]
  4-methyl-5-(2-phosphooxyethyl)-thiazole + 4-amino-2-methyl-5-(diphosphooxymethyl)pyrimidine + H(+) = thiamine phosphate + diphosphate [RHEA:22328]
  2-[(2R,5Z)-2-carboxy-4-methylthiazol-5(2H)-ylidene]ethyl phosphate + 4-amino-2-methyl-5-(diphosphooxymethyl)pyrimidine + 2 H(+) = thiamine phosphate + CO2 + diphosphate [RHEA:47844]

Sub-pathway: thiamine diphosphate from thiamine phosphate
Step 1 of 1: thiamine-phosphate kinase (EC 2.7.4.16). Genes: thiL (ElP_46010, A0A518H767)
  thiamine phosphate + ATP = thiamine diphosphate + ADP [RHEA:15913]

Not placed at a step:
Member: phosphomethylpyrimidine synthase (EC 4.1.99.17). Genes: thiC (ElP_12430, A0A518GXT9)
  5-amino-1-(5-phospho-beta-D-ribosyl)imidazole + S-adenosyl-L-methionine = 4-amino-2-methyl-5-(phosphooxymethyl)pyrimidine + CO + 5'-deoxyadenosine + formate + L-methionine + 3 H(+) [RHEA:24840]
Member: thiazole synthase (EC 2.8.1.10). Genes: thiG (ElP_51720, A0A518H8R4)
  [ThiS sulfur-carrier protein]-C-terminal-Gly-aminoethanethioate + 2-iminoacetate + 1-deoxy-D-xylulose 5-phosphate = [ThiS sulfur-carrier protein]-C-terminal Gly-Gly + 2-[(2R,5Z)-2-carboxy-4-methylthiazol-5(2H)-ylidene]ethyl phosphate + 2 H2O + H(+) [RHEA:26297]
Member: aminopyrimidine aminohydrolase (EC 3.5.99.2). Genes: tenA (ElP_45470, A0A518H6V5)
  4-amino-5-aminomethyl-2-methylpyrimidine + H2O = 4-amino-5-hydroxymethyl-2-methylpyrimidine + NH4(+) [RHEA:31799]
  thiamine + H2O = 5-(2-hydroxyethyl)-4-methylthiazole + 4-amino-5-hydroxymethyl-2-methylpyrimidine + H(+) [RHEA:17509]
Other members. Genes: hcnC (ElP_64520, A0A518HCC8)
